# RPTOR
Organism: Homo sapiens
Evidence: text mining, prediction, high-throughput screens or automatic expansion of pathway diagrams; not curated as such by hand
Identifier: Q8N122
Protein name: Regulatory-associated protein of mTOR

Text-mined or predicted regulation:
1. INS (Insulin) acts on RPTOR [REACH, Sparser; PMID 21179025, 21325048, 25242279]
2. ATG7 (Ubiquitin-like modifier-activating enzyme ATG7) acts on RPTOR [Sparser; PMID 32577608]
3. CPOX (Oxygen-dependent coproporphyrinogen-III oxidase, mitochondrial) acts on RPTOR [REACH; PMID 27396756]
4. GAN (Gigaxonin) acts on RPTOR [REACH; PMID 32664346]
5. GAST (Gastrin) acts on RPTOR [REACH; PMID 28109268]
6. GFER (FAD-linked sulfhydryl oxidase ALR) acts on RPTOR [Sparser; PMID 32015438]
7. GH1 (Somatotropin) acts on RPTOR [REACH; PMID 22570334]
8. GPI (Glucose-6-phosphate isomerase) acts on RPTOR [REACH, Sparser; PMID 26588989]
9. IFNG (Interferon gamma) acts on RPTOR [REACH; PMID 19295495]
10. LRP6 (Low-density lipoprotein receptor-related protein 6) acts on RPTOR [REACH; PMID 23302227]
11. MAP4K4 (Mitogen-activated protein kinase kinase kinase kinase 4) acts on RPTOR [REACH; PMID 23924694]
12. NUAK1 (NUAK family SNF1-like kinase 1) acts on RPTOR [REACH; PMID 29106388]
13. OXT (Oxytocin-neurophysin 1 proprotein) acts on RPTOR [REACH; PMID 23410756]
14. PTGDR (Prostaglandin D2 receptor) acts on RPTOR [Sparser; PMID 31968178]
15. REEP5 (Receptor expression-enhancing protein 5) acts on RPTOR [Sparser; PMID 31968178]
16. ROR1 (Inactive tyrosine-protein kinase transmembrane receptor ROR1) acts on RPTOR [REACH; PMID 31949551]
17. SNRK (SNF-related serine/threonine-protein kinase) acts on RPTOR [REACH; PMID 23520131]
18. TFRC (Transferrin receptor protein 1) acts on RPTOR [REACH; PMID 23317821]
19. TSC2 (Tuberin) acts on RPTOR [REACH; PMID 23116773]
20. AR (Androgen receptor) regulates transcription of RPTOR [HTRIdb, ReMap, DoRothEA confidence D; PMID 20610535]
21. Transcription factors without a cited paper, each regulates transcription of RPTOR: AHR, ASCL1, ATF3, BCL11A, BCL6, BHLHE22, BMAL1, CLOCK, E2F5, EBF1, EPAS1, ERG, ESRRA, FLI1, FOXO1, GABPA, HIF1A, HMBOX1, HNF4G, HSF1, IRF4, JUNB, KDM5B, KLF4, LYL1, MAF, MAFK, MAX, MEF2B, MEIS1, MYB, MYC, MYCN, MYOD1, NFE2L2, NR2F1, NR3C1, NR4A1, PAX5, PAX8, PGR, POU2F2, POU5F1, RBPJ, RELA, RUNX3, SETDB1, SIX2, SOX13, SPI1, SPIB, STAT3, TBX21, TCF12, TCF3, TERF1, TERF2, TFAP4, TP63, TWIST1, XBP1, ZC3H8 [ReMap, DoRothEA confidence D]; CEBPA, E2F1, EGR1, ESR1, ETS1, FOS, FOXA1, GATA2, GATA3, SOX2, STAT1 [PAZAR, DoRothEA confidence D]; CTCF, FOXP1, MITF, PRDM14, RUNX1, TAL1, TFAP2C, TP53, ZNF263 [PAZAR, ReMap, DoRothEA confidence B]; HNF4A [HOCOMOCO, JASPAR, PAZAR, DoRothEA confidence C]; YY1 [ENCODE-proximal]; ZNF143 [JASPAR, ReMap, DoRothEA confidence C]
22. Phosphorylation at Ser606 by GAN [REACH; PMID 32664346]; GFER [Sparser; PMID 32015438]
23. Phosphorylation at Ser696 by INS [REACH; PMID 21325048]
24. Phosphorylation at Ser719 by TFRC [REACH; PMID 23317821]
25. Phosphorylation at Ser721 by TFRC [REACH; PMID 23317821]
26. Phosphorylation at Ser722 by TFRC [REACH; PMID 23317821]
27. Phosphorylation at Ser791 by PTGDR [Sparser; PMID 31968178]; REEP5 [Sparser; PMID 31968178]
28. Phosphorylation at Ser792 by IFNG [REACH; PMID 19295495]; NUAK1 [REACH; PMID 29106388]; CPOX [REACH; PMID 27396756]; RPTOR [REACH; PMID 25361081]; LRP6 [REACH; PMID 23302227]; TSC2 [REACH; PMID 23116773]; MAP4K4 [REACH; PMID 23924694]; ROR1 [REACH; PMID 31949551]; OXT [REACH; PMID 23410756]; GAST [REACH; PMID 28109268]; ATG7 [Sparser; PMID 32577608]
29. Phosphorylation at Ser859 by DAPK2 [RLIMS-P; PMID 25361081]; RPTOR [REACH; PMID 25361081]
30. Phosphorylation at Ser863 by RHEB [REACH; PMID 24712647, 27127460, 31794280]; RPTOR [REACH; PMID 22570334, 25361081]; INS [REACH, Sparser; PMID 21179025, 25242279]; GH1 [REACH; PMID 22570334]; GPI [REACH, Sparser; PMID 26588989]; SNRK [REACH; PMID 23520131]